Organism: Chryseobacterium luteum. Proteins placed by automatic annotation (unreviewed entries).

Sub-pathway: L-glutamate from L-proline
Step 2 of 2: L-glutamate gamma-semialdehyde dehydrogenase (EC 1.2.1.88). Genes: IX38_13670 (A0A085ZCV6)
  L-glutamate 5-semialdehyde + NAD(+) + H2O = L-glutamate + NADH + 2 H(+) [RHEA:30235]

Pathway: L-proline degradation into L-glutamate (amino-acid degradation) in Chryseobacterium luteum.
